One subsystem of EMBL GEMs Sporomusa acidovorans Mol, a genome-scale metabolic model of Sporomusa acidovorans Mol: 4 reactions and 4 genes.
The model file names no subsystems; reactions are grouped by the subsystem or pathway that their identifiers have in BiGG, VMH, KEGG or MetaCyc, so a group may be only a fragment of its pathway.

reaction | equation | compartment | EC | gene rule | PMID
Dihydrodipicolinate reductase (NADH) reversible | 2,3-Dihydrodipicolinate + H+ + NADH <=> NAD+ + 2,3,4,5-Tetrahydrodipicolinate | cytosol | 1.3.1.26 | WP_093797994.1 | -
L-2,3,4,5-tetrahydrodipicolinate N2-acetyltransferase | Acetyl-CoA + H2O + 2,3,4,5-Tetrahydrodipicolinate => CoA + N-Acetyl-L-2-amino-6-oxopimelate | cytosol | 2.3.1.89 | WP_093796324.1 | -
E N-acetyl-L,L-diaminopimelate aminotransferase | L-Glutamate + N-Acetyl-L-2-amino-6-oxopimelate <=> 2-Oxoglutarate + N6-Acetyl-LL-2,6-diaminoheptanedioate | cytosol | 2.6.1.- | WP_093795295.1 | -
N-acetyl-L,L-diaminopimelate deacetylase | H2O + N6-Acetyl-LL-2,6-diaminoheptanedioate <=> LL-2,6-Diaminoheptanedioate + Acetate | cytosol | 3.5.1.47 | WP_093793197.1 | -

Subsystem: Lysine biosynthesis